DTTP biosynthesis in Pseudobythopirellula maris

Class: Pyrimidine metabolism. Proteins placed by automatic annotation (unreviewed entries).

Member: thymidylate synthase (EC 2.1.1.45). Genes: thyA2 (Mal64_13140, A0A5C5ZUY2)
  dUMP + (6R)-5,10-methylene-5,6,7,8-tetrahydrofolate = 7,8-dihydrofolate + dTMP [RHEA:12104]
